Organism: Algoriphagus machipongonensis. Proteins placed by automatic annotation (unreviewed entries).

Member: glutathione gamma-glutamate hydrolase (EC 3.4.19.13); gamma-glutamyltransferase (EC 2.3.2.2). Genes: ALPR1_11000 (A3HSC1), ALPR1_02290 (A3HV61)
  glutathione + H2O = L-cysteinylglycine + L-glutamate [RHEA:28807]
  an N-terminal (5-L-glutamyl)-[peptide] + an alpha-amino acid = 5-L-glutamyl amino acid + an N-terminal L-alpha-aminoacyl-[peptide] [RHEA:23904]
  an S-substituted glutathione + H2O = an S-substituted L-cysteinylglycine + L-glutamate [RHEA:59468]

Pathway: glutathione metabolism (sulfur metabolism) in Algoriphagus machipongonensis.
